Organism: Cucumis sativus L.
Source: MapMan bin assignment (PLAZA 5.0)

Genes assigned to this bin (2):
- CsaV3_5G038830
- CsaV3_4G006330

MapMan bin: Carbohydrate metabolism > oxidative pentose phosphate pathway > oxidative phase > 6-phosphogluconate dehydrogenase
Identifier: 3.9.1.3
Parent bin: Carbohydrate metabolism > oxidative pentose phosphate pathway > oxidative phase
